MapMan bin: Protein homeostasis > ubiquitin-proteasome system > ubiquitin-fold protein conjugation > ubiquitin conjugation (ubiquitylation) > ubiquitin-ligase E3 activities > RING-domain E3 ligase activities > RING-v-class E3 ligase
Species: Olea europaea
Database: MapMan bin assignment (PLAZA 5.0)
Identifier: 19.2.2.1.4.3.4
Parent bin: Protein homeostasis > ubiquitin-proteasome system > ubiquitin-fold protein conjugation > ubiquitin conjugation (ubiquitylation) > ubiquitin-ligase E3 activities > RING-domain E3 ligase activities

Genes assigned to this bin (18):
Oeu001265.1 Oeu002101.1 Oeu004308.2 Oeu007714.1 Oeu008470.1 Oeu014958.2 Oeu022758.1 Oeu030178.1 Oeu035832.1 Oeu035833.1 Oeu038158.1 Oeu044329.1 Oeu044799.3 Oeu047296.2 Oeu047392.1 Oeu047427.1 Oeu050339.1 Oeu054875.1
